# Valine, leucine and isoleucine degradation - Raphidiopsis curvata
KEGG pathway rcs00280
Organism: Raphidiopsis curvata (Prokaryotes > Bacteria > Cyanobacteriota > Raphidiopsis)
Derived from the reference map by orthology, which does not show that the pathway is active here.
Class: Metabolism > Amino acid metabolism

Reactions
* Enzyme N6-(dihydrolipoyl)lysine => Enzyme N6-(lipoyl)lysine. Enzyme N6-(dihydrolipoyl)lysine + NAD+ <=> Enzyme N6-(lipoyl)lysine + NADH + H+ (R07618, EC 1.8.1.4). Catalysed by dihydrolipoyl dehydrogenase: NIES932_09000.
* L-Leucine <=> 4-Methyl-2-oxopentanoate. L-Leucine + H2O + NAD+ <=> 4-Methyl-2-oxopentanoate + Ammonia + NADH + H+ (R01088, EC 1.4.1.9). Catalysed by leucine dehydrogenase: NIES932_21970.
* (S)-Methylmalonate semialdehyde => Methylmalonate. (S)-Methylmalonate semialdehyde + NAD+ + H2O <=> Methylmalonate + NADH + H+ (R03869, EC 1.2.1.3). Catalysed by aldehyde dehydrogenase (NAD+): NIES932_20350.
* L-Valine <=> 3-Methyl-2-oxobutanoic acid. L-Valine + H2O + NAD+ <=> 3-Methyl-2-oxobutanoic acid + Ammonia + NADH + H+ (R01434, EC 1.4.1.9). Catalysed by leucine dehydrogenase: NIES932_21970.
